One subsystem of Gut microbiome atlas model msp_0894, a genome-scale metabolic model of unclassified Prevotella (metagenomic species pangenome msp_0894): 7 reactions.
The model file names no subsystems; reactions are grouped by the subsystem or pathway that their identifiers have in BiGG, VMH, KEGG or MetaCyc, so a group may be only a fragment of its pathway.

- 2-Oxoglutarate + L-Phenylalanine ⇌ L-Glutamate + Phenylpyruvate in the cytosol. L-Phenylalanine:2-oxoglutarate aminotransferase (EC 2.6.1.1, 2.6.1.1, 2.6.1.9, 2.6.1.5, 2.6.1.57, 2.6.1.58, 2.6.1.9), no gene assigned.
- S-Adenosyl-L-methionine + Caffeoyl-CoA → S-Adenosyl-homocysteine + H+ + Feruloyl-CoA in the cytosol. S-Adenosyl-L-methionine:caffeoyl-CoA 3-O-methyltransferase (EC 2.1.1.104), no gene assigned.
- NADH + H+ + (E)-Cinnamate → NAD + Phenylpropanoate in the cytosol. Phenylpropanoate:NAD+ delta2-oxidoreductase (EC 1.3.1.31), no gene assigned.
- NADH + O2 + H+ + Phenylpropanoate → NAD + cis-3-(3-carboxyethyl)-3,5-cyclohexadiene-1,2-diol in the cytosol. 3-phenylpropanoate,NADH:oxygen oxidoreductase (2,3-hydroxylating) (EC 1.14.12.19, 1.14.12.-), no gene assigned.
- ATP + CoA + PACT → PPi + AMP + Phenylacetyl-CoA in the cytosol. Phenylacetate:CoA ligase (EC 6.2.1.30), no gene assigned.
- NADH + O2 + H+ + (E)-Cinnamate → NAD + cis-3-(3-Carboxyethenyl)-3,5-cyclohexadiene-1,2-diol in the cytosol. trans-Cinnamate,NADH:oxygen oxidoreductase (2,3-hydroxylating) (EC 1.14.12.19, 1.14.12.-), no gene assigned.
- NADH + H+ + 3-Oxoadipyl-CoA → NAD + (3S)-3-Hydroxyadipyl-CoA in the cytosol. (S)-3-hydroxyacyl-CoA:NAD+ oxidoreductase (EC 1.1.1.35), no gene assigned.

Subsystem: Phenylalanine metabolism